Organism: Lophium mytilinum. Proteins placed by automatic annotation (unreviewed entries).

Sub-pathway: N(2)-formyl-N(1)-(5-phospho-D-ribosyl)glycinamide from N(1)-(5-phospho-D-ribosyl)glycinamide (10-formyl THF route)
Step 1 of 1: phosphoribosylglycinamide formyltransferase 1 (EC 2.1.2.2). Genes: BU16DRAFT_506092 (A0A6A6R2I1)
  N(1)-(5-phospho-beta-D-ribosyl)glycinamide + (6R)-10-formyltetrahydrofolate = N(2)-formyl-N(1)-(5-phospho-beta-D-ribosyl)glycinamide + (6S)-5,6,7,8-tetrahydrofolate + H(+) [RHEA:15053]

Sub-pathway: 5-amino-1-(5-phospho-D-ribosyl)imidazole from N(2)-formyl-N(1)-(5-phospho-D-ribosyl)glycinamide
Step 1 of 2: phosphoribosylformylglycinamidine synthase (EC 6.3.5.3). Genes: BU16DRAFT_459465 (A0A6A6QXS6)
  N(2)-formyl-N(1)-(5-phospho-beta-D-ribosyl)glycinamide + L-glutamine + ATP + H2O = 2-formamido-N(1)-(5-O-phospho-beta-D-ribosyl)acetamidine + L-glutamate + ADP + phosphate + H(+) [RHEA:17129]
Step 2 of 2: phosphoribosylformylglycinamidine cyclo-ligase (EC 6.3.3.1). Genes: BU16DRAFT_575180 (A0A6A6QEF8), BU16DRAFT_560960 (A0A6A6QUN4)
  2-formamido-N(1)-(5-O-phospho-beta-D-ribosyl)acetamidine + ATP = 5-amino-1-(5-phospho-beta-D-ribosyl)imidazole + ADP + phosphate + H(+) [RHEA:23032]

Sub-pathway: 5-amino-1-(5-phospho-D-ribosyl)imidazole-4-carboxylate from 5-amino-1-(5-phospho-D-ribosyl)imidazole (carboxylase route)
Step 1 of 1: phosphoribosylaminoimidazole carboxylase (EC 4.1.1.21). Genes: BU16DRAFT_337768 (A0A6A6QWQ2)
  5-amino-1-(5-phospho-D-ribosyl)imidazole-4-carboxylate + H(+) = 5-amino-1-(5-phospho-beta-D-ribosyl)imidazole + CO2 [RHEA:10792]

Sub-pathway: 5-amino-1-(5-phospho-D-ribosyl)imidazole-4-carboxamide from 5-amino-1-(5-phospho-D-ribosyl)imidazole-4-carboxylate
Step 2 of 2: adenylosuccinate lyase (EC 4.3.2.2). Genes: BU16DRAFT_132136 (A0A6A6QEV6)
  (2S)-2-[5-amino-1-(5-phospho-beta-D-ribosyl)imidazole-4-carboxamido]succinate = 5-amino-1-(5-phospho-beta-D-ribosyl)imidazole-4-carboxamide + fumarate [RHEA:23920]
  N(6)-(1,2-dicarboxyethyl)-AMP = fumarate + AMP [RHEA:16853]

Not placed at a step:
Member: homoserine kinase (EC 2.7.1.39). Genes: BU16DRAFT_525909 (A0A6A6QX20)
  L-homoserine + ATP = O-phospho-L-homoserine + ADP + H(+) [RHEA:13985]
Other members. Genes: BU16DRAFT_565588 (A0A6A6QJN6), BU16DRAFT_458939 (A0A6A6QVW1), BU16DRAFT_535699 (A0A6A6R4N8)

Pathway: IMP biosynthesis via de novo pathway (purine metabolism) in Lophium mytilinum.
